Ascorbate and aldarate metabolism - Athene noctua (little owl)
KEGG pathway anoc00053
Organism: Athene noctua (little owl) (Eukaryotes > Animals > Birds > Strigiformes)
The steps and any description are KEGG's general ones. This genome's genes are matched to them by orthology.
Only part of this genome's gene assignments is listed here.
Class: Metabolism > Carbohydrate metabolism

[Ascorbate biosynthesis, animals, glucose-1P => ascorbate (module M00129, partly present)]
1. D-Glucose 1-phosphate => UDP-glucose. UTP + D-Glucose 1-phosphate <=> Diphosphate + UDP-glucose (R00289, EC 2.7.7.9). Catalysed by UTP--glucose-1-phosphate uridylyltransferase: UGP2 (141969118).
2. UDP-glucose => UDP-glucuronate. UDP-glucose + H2O + 2 NAD+ <=> UDP-glucuronate + 2 NADH + 2 H+ (R00286, EC 1.1.1.22). Catalysed by UDPglucose 6-dehydrogenase: UGDH (141959614).
3. UDP-glucuronate <=> beta-D-Glucuronoside. UDP-glucuronate + ROH <=> UDP + beta-D-Glucuronoside (R01383, EC 2.4.1.17). Catalysed by glucuronosyltransferase: 141959719.
4. beta-D-Glucuronoside => D-Glucuronate. H2O + beta-D-Glucuronoside <=> D-Glucuronate + Alcohol (R01478, EC 3.2.1.31). Catalysed by beta-glucuronidase: GUSB (141968333); klotho: KL (141973391).
5. D-Glucuronate <=> L-Gulonate. L-Gulonate + NADP+ <=> D-Glucuronate + NADPH + H+ (R01481, EC 1.1.1.2). Catalysed by alcohol dehydrogenase (NADP+): AKR1A1 (141960597).
6. L-Gulonate <=> L-Gulono-1,4-lactone. Reaction R02933.
7. L-Gulono-1,4-lactone => Ascorbate. L-Gulono-1,4-lactone + Oxygen <=> L-xylo-Hexulonolactone + Hydrogen peroxide (R03184, EC 1.1.3.8). Catalysed by L-gulonolactone oxidase: 141973274. Then: Ascorbate <=> L-xylo-Hexulonolactone (R00647). Non-enzymatic. Alternatively: L-Gulono-1,4-lactone + Oxygen <=> Ascorbate + Hydrogen peroxide (R10053, EC 1.1.3.8). Catalysed by L-gulonolactone oxidase: 141973274.

[Further reactions]
  UDP-glucuronate => D-Glucuronate. UDP-glucuronate + H2O <=> UDP + D-Glucuronate (R08615, EC 2.4.1.17). Catalysed by glucuronosyltransferase: 141959719.
  D-Glucuronolactone <=> D-Glucarate. D-Glucuronolactone + NAD+ + 2 H2O <=> D-Glucarate + NADH + H+ (R02957, EC 1.2.1.3). Catalysed by aldehyde dehydrogenase (NAD+): ALDH2 (141967459), ALDH3A2 (141968516); aldehyde dehydrogenase family 9 member A1: ALDH9A1 (141960805); aldehyde dehydrogenase family 7 member A1: ALDH7A1 (141973186).
  2,5-Dioxopentanoate <=> 2-Oxoglutarate. 2,5-Dioxopentanoate + NADP+ + H2O <=> 2-Oxoglutarate + NADPH + H+ (R00264, EC 1.2.1.3). Catalysed by aldehyde dehydrogenase (NAD+): ALDH2, ALDH3A2.
